A KEGG organism pathway
Organism: Legionella sp. PC997 (Prokaryotes > Bacteria > other Gammaproteobacteria > Legionella)
The steps and any description are KEGG's general ones. This genome's genes are matched to them by orthology.
Only part of this genome's gene assignments is listed here.

## Reactions
UDP-2,3-bis(3-hydroxytetradecanoyl)glucosamine + Lipid X => Lipid A disaccharide. UDP-2,3-bis(3-hydroxytetradecanoyl)glucosamine + Lipid X <=> UDP + Lipid A disaccharide (R04606, EC 2.4.1.182). Catalysed by lipid-A-disaccharide synthase: HBNCFIEN_01871.
Lipid A disaccharide => 2,3,2'3'-Tetrakis(3-hydroxytetradecanoyl)-D-glucosaminyl-1,6-beta-D-glucosamine 1,4'-bisphosphate. ATP + Lipid A disaccharide <=> ADP + 2,3,2'3'-Tetrakis(3-hydroxytetradecanoyl)-D-glucosaminyl-1,6-beta-D-glucosamine 1,4'-bisphosphate (R04657, EC 2.7.1.130). Catalysed by tetraacyldisaccharide 4'-kinase: HBNCFIEN_01294.

This pathway is Lipopolysaccharide biosynthesis - Legionella sp. PC997.
KEGG pathway legi00540
Class: Metabolism > Glycan biosynthesis and metabolism

Lipopolysaccharide (LPS) is the major component of the outer membrane of Gram-negative bacteria consisting of three domains: a hydrophobic anchor called lipid A, a non-repeating core oligosaccharide (OS) and a repetitive glycan polymer called O-antigen or O-polysaccharide (O-PS). The enzymes for the biosynthesis of lipid A are well conserved among Gram-negative bacterial species. The core OS connecting lipid A with O-antigen is divided into inner and outer parts. Five core types, K-12 and R1-R4, are identified in Escherichia coli, with the common inner part composed of Kdo (ketodeoxyoctulosonic acid) and Hep (heptose) residues and the outer part made of various sugar residues. O-antigen is the most variable part used for serotyping of pathogenic Escherichia coli, where about 170 types are known. All three domains are involved in toxicity, pathogenicity, antimicrobial resistance and other activities.
